Protein biosynthesis > translation elongation > eEF2 mRNA-translocation factor activity > regulatory eEF2 diphthamide-modification > diphthine methyl ester synthase (DPH5)
Lolium perenne, MapMan bin assignment (PLAZA 5.0)

Identifier: 17.5.2.2.5
Parent bin: Protein biosynthesis > translation elongation > eEF2 mRNA-translocation factor activity > regulatory eEF2 diphthamide-modification

Genes assigned to this bin (1):
- V3.Lp_chr4_0G20578
